Malonyl-CoA biosynthesis in Sulfurimonas crateris

Class: Lipid metabolism. Proteins placed by automatic annotation (unreviewed entries).

Sub-pathway: malonyl-CoA from acetyl-CoA
Step 1 of 1: acetyl-CoA carboxytransferase (EC 2.1.3.15). Genes: accA (FCU45_07465, A0A4U2Z596), accD (FCU45_05125, A0A4U2Z6X8)
  N(6)-carboxybiotinyl-L-lysyl-[protein] + acetyl-CoA = N(6)-biotinyl-L-lysyl-[protein] + malonyl-CoA [RHEA:54728]
